Chlorella Ohadii GEM (fayazsoleymani/c_ohadii_GEM): cholesterol biosynthesis (algae, late side-chain reductase)
Organism: Chlorella ohadii
3 reactions and 3 genes.
The model file names no subsystems; reactions are grouped by the subsystem or pathway that their identifiers have in BiGG, VMH, KEGG or MetaCyc, so a group may be only a fragment of its pathway.

- 4alpha-carboxy-5alpha-cholesta-7,24-dien-3beta-ol + NAD+ => 5alpha-cholesta-7,24-dien-3-one + NADH + CO2 in the endoplasmicReticulum. 4alpha-carboxy-5alpha-cholesta-7,24-dien-3beta-ol dehydrogenase/C4-decarboxylase (EC 1.1.1.418), encoded by KAI7837736.1.
- 4alpha,14alpha-dimethyl-9beta,19-cyclo-5alpha-cholest-24-en-3beta-ol => 4alpha,14alpha-dimethyl-5alpha-cholesta-8,24-dien-3beta-ol in the endoplasmicReticulum. 4alpha,14alpha-dimethyl-9beta,19-cyclo-5alpha-cholest-24-en-3beta-ol isomerase (EC 5.5.1.9), encoded by KAI7838226.1.
- 4alpha,14alpha-dimethyl-5alpha-cholesta-8,24-dien-3beta-ol + 3 oxygen + 3 Red-NADPH-Hemoprotein-Reductases => 4alpha-methyl-5alpha-cholesta-8,14,24-trien-3beta-ol + H+ + 4 H2O + 3 Ox-NADPH-Hemoprotein-Reductases + formate in the endoplasmicReticulum. 4alpha,14alpha-dimethyl-5alpha-cholesta-8,24-dien-3beta-ol demethylase (EC 1.14.14.154), encoded by KAI7840258.1.

Genes: KAI7837736.1, KAI7838226.1, KAI7840258.1